Organism: Quercus lobata
Source: MapMan bin assignment (PLAZA 5.0)

Genes assigned to this bin (1):
- LOC115981656 (cytosolic sulfotransferase 5-like)

MapMan bin: Phytohormone action > brassinosteroid > conjugation and degradation > steroid sulphotransferase
Identifier: 11.3.3.1
Parent bin: Phytohormone action > brassinosteroid > conjugation and degradation
